A KEGG organism pathway
Organism: Rhododendron vialii (Eukaryotes > Plants > Eudicots > Heath family)
The steps and any description are KEGG's general ones. This genome's genes are matched to them by orthology.

Reaction sequence 1 (genes listed for only part of it):
1. Pyruvate => (R)-2-Methylmalate. Reaction R07399. No gene is listed for this step.
2. (R)-2-Methylmalate <=> 2-Methylmaleate. (R)-2-Methylmalate <=> 2-Methylmaleate + H2O (R03896, EC 4.2.1.35). Catalysed by 3-isopropylmalate/(R)-2-methylmalate dehydratase large subunit: 131321995, 131334530; 3-isopropylmalate/(R)-2-methylmalate dehydratase small subunit: 131333030.
3. 2-Methylmaleate <=> D-erythro-3-Methylmalate. 2-Methylmaleate + H2O <=> D-erythro-3-Methylmalate (R03898, EC 4.2.1.35). Catalysed by 3-isopropylmalate/(R)-2-methylmalate dehydratase large subunit: 131321995, 131334530; 3-isopropylmalate/(R)-2-methylmalate dehydratase small subunit: 131333030.
4. D-erythro-3-Methylmalate <=> 2-Oxobutanoate. 2-Oxobutanoate + CO2 + NADH + H+ <=> D-erythro-3-Methylmalate + NAD+ (R00994, EC 1.1.1.85). Catalysed by 3-isopropylmalate dehydrogenase: 131335368.

Further reactions:
Pyruvate => (S)-2-Acetolactate. (S)-2-Acetolactate + CO2 <=> 2 Pyruvate (R00226, EC 2.2.1.6). Catalysed by acetolactate synthase I/II/III large subunit: 131319402, 131335170; acetolactate synthase I/III small subunit: 131301826, 131328061.

The pathway described above: C5-Branched dibasic acid metabolism - Rhododendron vialii
KEGG pathway rvl00660
Class: Metabolism > Carbohydrate metabolism
